Organism: Rattus norvegicus (translated from human by orthology)
Evidence: text mining, prediction, high-throughput screens or automatic expansion of pathway diagrams; not curated as such by hand

Text-mined or predicted regulation:
1. Transcription factors without a cited paper, each regulates transcription of [this gene product]: A0A8I5ZJF5, Nfya, Nfyb, Nrf1, Six5, Sp2, Sp4, Srebf2, Tfdp1, Zfx [ReMap, DoRothEA confidence D]; A0A8I5ZMQ8, E2f4, Egr1, Ets1, Fos, Gata2, Prdm14 [PAZAR, DoRothEA confidence D]; Max, Myc, Usf2 [ENCODE-proximal]; Mitf [HOCOMOCO, JASPAR, PAZAR, DoRothEA confidence C]

Target: Tnpo2
Identifier: D3ZER6